Nitrogen metabolism in Sphingobacterium psychroaquaticum DSM 22418
Subsystem of EMBL GEMs Sphingobacterium psychroaquaticum DSM 22418, a genome-scale metabolic model of Sphingobacterium psychroaquaticum DSM 22418. It holds 9 reactions and 4 genes.
The model file names no subsystems; reactions are grouped by the subsystem or pathway that their identifiers have in BiGG, VMH, KEGG or MetaCyc, so a group may be only a fragment of its pathway.

1. Allantoinase (ALLTN), EC 3.5.2.5
   Allantoin + H2O -> Allantoate + H+  (cytosol)
   Genes: WP_085472813.1

2. GLYCL 2 (GLYCL_2), EC 2.1.2.10
   CO2 + 5,10-Methylenetetrahydrofolate + NADH + Ammonium -> Glycine + NAD+ + 5,6,7,8-Tetrahydrofolate  (cytosol)
   Genes: WP_085474097.1

3. Carboxylic acid dissociation (H2CO3D)
   CO2 + H2O <-> Carbonic acid  (cytosol)
   Genes: WP_085472397.1

4. Nitrate reductase (Ubiquinol-8) (NO3R1bpp)
   Ubiquinol-8 [cytosol] + Nitrate [periplasm] -> Ubiquinone-8 [cytosol] + H2O [periplasm] + Nitrite [periplasm]

5. Nitrite Reductase (Ubiquinole-8, periplasm) (NTRIR3pp)
   3 Ubiquinol-8 [cytosol] + 2 H+ [periplasm] + Nitrite [periplasm] -> 3 Ubiquinone-8 [cytosol] + 2 H2O [periplasm] + Ammonium [periplasm]

6. Nitrite Reductase (Menaquinole-8, periplasm) (NTRIR4pp)
   3 Menaquinol 8 [cytosol] + 2 H+ [periplasm] + Nitrite [periplasm] -> 3 Menaquinone 8 [cytosol] + 2 H2O [periplasm] + Ammonium [periplasm]

7. Nitric oxide dioxygenase (NODOx), EC 1.14.12.17
   NADH + 2 Nitric oxide + 2 O2 -> H+ + NAD+ + 2 Nitrate  (cytosol)
   Genes: WP_085471856.1

8. Nitric oxide dioxygenase (NODOy), EC 1.14.12.17
   NADPH + 2 Nitric oxide + 2 O2 -> H+ + NADP+ + 2 Nitrate  (cytosol)
   Genes: WP_085471856.1

9. Ureidoglycolate hydrolase (UGLYCH), EC 3.5.3.19
   2 H+ + H2O + (-)-Ureidoglycolate -> CO2 + Glyoxylate + 2 Ammonium  (cytosol)